# Predicted complex ALG1-ICMT-IPO13-SPNS1
Organism: Homo sapiens
Complex Portal accession: CPX-25417

Components:
1. ICMT (Protein-S-isoprenylcysteine O-methyltransferase, UniProt O60725)
2. IPO13 (Importin-13, UniProt O94829)
3. ALG1 (Chitobiosyldiphosphodolichol beta-mannosyltransferase, UniProt Q9BT22)
4. SPNS1 (Protein spinster homolog 1, UniProt Q9H2V7)

hu.MAP: huMAP3_06999.1
Evidence: machine learning method evidence used in automatic assertion (ECO:0008004)